Organism: Streptomyces mexicanus. Proteins placed by automatic annotation (unreviewed entries).

Member: aconitate hydratase (EC 4.2.1.3). Genes: H1R13_28570 (A0A7X1LTH9)
  citrate = D-threo-isocitrate [RHEA:10336]
Member: 3-isopropylmalate dehydratase (EC 4.2.1.33). Genes: leuC (H1R13_22135, A0A7X1LRZ6)
  (2R,3S)-3-isopropylmalate = (2S)-2-isopropylmalate [RHEA:32287]

Pathway: propanoate degradation (organic acid metabolism) in Streptomyces mexicanus.
